# Redox homeostasis > ascorbate-based redox regulation > ascorbate peroxidase (APX)

Organism: Triticum turgidum
Source: MapMan bin assignment (PLAZA 5.0)

Genes assigned to this bin (18):
TRITD2Av1G016570, TRITD2Av1G019330, TRITD2Av1G186790, TRITD2Av1G252420, TRITD2Bv1G022230, TRITD2Bv1G025480, TRITD2Bv1G152650, TRITD2Bv1G213980, TRITD4Av1G049470, TRITD4Bv1G124540, TRITD5Av1G078770, TRITD5Bv1G068360, TRITD6Av1G224800, TRITD6Bv1G225110, TRITD7Av1G095170, TRITD7Av1G114560, TRITD7Bv1G065070, TRITD7Bv1G085110

Identifier: 10.5.1
Parent bin: Redox homeostasis > ascorbate-based redox regulation
